Tryptophan metabolism in Eggerthella lenta W1BHI6
Subsystem of AGORA2 Eggerthella lenta W1BHI6, a genome-scale metabolic model of Eggerthella lenta W1BHI6, version 2.01. It holds 6 reactions and 6 genes.

1. 5-Hydroxy-L-Tryptophan Decarboxy-Lyase, EC 4.1.1.28
   5-hydroxy-L-tryptophan + H+ -> CO2 + Serotonin  (cytosol)
   Genes: Eggerthella_lenta_W1BHI6.CDS.3045_CDS or Eggerthella_lenta_W1BHI6.CDS.3045
   MetaNetX MNXR95078

2. 5-Hydroxykynurenamine Decarboxy-Lyase, EC 4.1.1.28
   5-hydroxykynurenine + H+ -> 5-Hydroxykynurenamine + CO2  (cytosol)
   Genes: Eggerthella_lenta_W1BHI6.CDS.3045_CDS or Eggerthella_lenta_W1BHI6.CDS.3045
   MetaNetX MNXR279

3. 5-(2-Formylethyl)-4,6-dihydroxypicolinate: NADP+ Oxidoreductase
   5-(beta-Formylethyl)-4,6-dihydroxypicolinate + H2O + NADP+ <-> 5-(beta-Carboxyethyl)-4,6-dihydroxypicolinate + 2 H+ + NADPH  (cytosol)
   Genes: Eggerthella_lenta_W1BHI6.CDS.1138_CDS or Eggerthella_lenta_W1BHI6.CDS.1138

4. 5-(2-Formylethyl)-4,6-dihydroxypicolinate: NAD+ Oxidoreductase
   5-(beta-Formylethyl)-4,6-dihydroxypicolinate + H2O + NAD+ <-> 5-(beta-Carboxyethyl)-4,6-dihydroxypicolinate + 2 H+ + NADH  (cytosol)
   Genes: Eggerthella_lenta_W1BHI6.CDS.1138_CDS or Eggerthella_lenta_W1BHI6.CDS.1138

5. Catalase, EC 1.11.1.6
   2 3-hydroxyanthranilate + 4 O2 -> Cinnavalininate + 2 Hydrogen peroxide + 4 H+ + 2 superoxide  (cytosol)
   Genes: Eggerthella_lenta_W1BHI6.CDS.2903 or Eggerthella_lenta_W1BHI6.CDS.2903_CDS
   KEGG R02670

6. L-Tryptophan Decarboxy-Lyase, EC 4.1.1.28
   H+ + L-tryptophan -> CO2 + Tryptamine  (cytosol)
   Genes: Eggerthella_lenta_W1BHI6.CDS.3045_CDS or Eggerthella_lenta_W1BHI6.CDS.3045
   Rhea 30342; KEGG R00685; MetaNetX MNXR101250

Genes: Eggerthella_lenta_W1BHI6.CDS.3045_CDS, Eggerthella_lenta_W1BHI6.CDS.3045, Eggerthella_lenta_W1BHI6.CDS.1138_CDS, Eggerthella_lenta_W1BHI6.CDS.1138, Eggerthella_lenta_W1BHI6.CDS.2903, Eggerthella_lenta_W1BHI6.CDS.2903_CDS